Organism: Klenkia marina. Proteins placed by automatic annotation (unreviewed entries).

Sub-pathway: FMN from riboflavin (ATP route)
Step 1 of 1: riboflavin kinase (EC 2.7.1.26); FAD synthase (EC 2.7.7.2). Genes: SAMN03159343_2976 (A0A1G4YIV3)
  riboflavin + ATP = FMN + ADP + H(+) [RHEA:14357]
  FMN + ATP + H(+) = FAD + diphosphate [RHEA:17237]

Pathway: FMN biosynthesis (cofactor biosynthesis) in Klenkia marina.
